A KEGG organism pathway
Organism: Candidatus Xianfuyuplasma coldseepsis (Prokaryotes > Bacteria > Mycoplasmatota > Xianfuyuplasma)
Projected from a reference pathway through KEGG orthologs, so not all of it need apply to this organism.

[Reactions]
  L-Methionine => S-Adenosyl-L-methionine. Orthophosphate + Diphosphate + S-Adenosyl-L-methionine <=> ATP + L-Methionine + H2O (R00177, EC 2.5.1.6). Catalysed by S-adenosylmethionine synthetase: G4Z02_00765.
  cis-beta-D-Glucosyl-2-hydroxycinnamate => cis-2-Hydroxycinnamate. cis-beta-D-Glucosyl-2-hydroxycinnamate + H2O <=> cis-2-Hydroxycinnamate + D-Glucose (R04998, EC 3.2.1.21). Catalysed by beta-glucosidase: G4Z02_01260, G4Z02_02520, G4Z02_04655.

The pathway described above: Biosynthesis of various plant secondary metabolites - Candidatus Xianfuyuplasma coldseepsis
KEGG pathway xcl00999
Class: Metabolism > Biosynthesis of other secondary metabolites
